Tetrapyrrole biosynthesis I

Organism: Oryza minuta
Source: Plant Reactome R-OMI-4827054; GO: tetrapyrrole biosynthetic process (GO:0033014)

Inferred computationally, by protein orthology, from the curated rice pathway; names of forms and residue numbers follow that pathway's proteins.

Part of: Cofactor biosyntheses

Steps in order:

(1) glutamate-1-semialdehyde 2,1-aminomutase
Inputs: glutamate-1-semialdehyde
Outputs: 5-amino-levulinate
Location: plastid stroma
Catalysed by: Homologues of glutamate-1-semialdehyde 2,1-aminomutase (LOC_OS08G41990.1), glutamate-1-semialdehyde 2,1-aminomutase activity (EC 5.4.3.8)
Where:
  glutamate-1-semialdehyde = (S)-4-amino-5-oxopentanoic acid
  5-amino-levulinate = 5-ammoniolevulinate
  Homologues of glutamate-1-semialdehyde 2,1-aminomutase (LOC_OS08G41990.1) = any of MiLcomp139379_c0_seq1, MiLcomp140362_c0_seq1
Followed by: step 2

(2) porphobilinogen synthase
Inputs: 2 5-amino-levulinate
Outputs: PBG + 2 H2O
Location: plastid stroma
Catalysed by: MiLcomp126666_c0_seq1, porphobilinogen synthase activity (EC 4.2.1.24)
Where:
  PBG = porphobilinogen(1-)
Followed by: step 3

(3) hydroxymethylbilane synthase
Inputs: 4 PBG + H2O
Outputs: 4 NH3 + HMBL
Location: plastid stroma
Catalysed by: MiLcomp135138_c0_seq1, hydroxymethylbilane synthase activity (EC 2.5.1.61)
Where:
  HMBL = preuroporphyrinogen(8-)
Followed by: step 4

(4) uroporphyrinogen-III synthase
Inputs: HMBL
Outputs: H2O + uroporphyrinogen-III
Location: plastid stroma
Catalysed by: MiLcomp134226_c0_seq2, uroporphyrinogen-III synthase activity (EC 4.2.1.75)

Genes (5): MiLcomp126666_c0_seq1, MiLcomp134226_c0_seq2, MiLcomp135138_c0_seq1, MiLcomp139379_c0_seq1, MiLcomp140362_c0_seq1